Organism: Arabidopsis thaliana
Source: PlantRegMap
Method: promoter scan with the factor's binding motif, no further support

Genes with the motif in their promoter (1030):
A/N-InvD, AACT1, AAP1, ABCA7, ABCB11, ABCB6, ABCG23, ACBP3, AGL16, AGL39, AGL53, AGL56, AGL65, AGL93, AGL97, AGP22, AGP27, AGP9, AIL6, ALDH10A8, ALE1, ALL1, ALMT9, alpha-ADR, ANNAT3,
AOX1A, AP2, APD2, APG8A, APO4, APS3, APT4, ARF2, ARO4, AT1G02260, AT1G02890, AT1G03200, AT1G03240, AT1G03260, AT1G03270, AT1G03610, AT1G04720, AT1G04810, AT1G05330, AT1G05540, AT1G05870, AT1G06050, AT1G06060, AT1G06148, AT1G06340,
AT1G06440, AT1G06450, AT1G07160, AT1G07170, AT1G07175, AT1G08040, AT1G08590, AT1G08890, AT1G09170, AT1G09176, AT1G09645, AT1G09710, AT1G10020, AT1G10350, AT1G10980, AT1G11010, AT1G11020, AT1G11220, AT1G11362, AT1G12015, AT1G12800, AT1G13380, AT1G13930, AT1G14180, AT1G14200,
AT1G14205, AT1G14630, AT1G14820, AT1G14950, AT1G15370, AT1G15757, AT1G15900, AT1G16850, AT1G17744, AT1G18210, AT1G18382, AT1G18745, AT1G19600, AT1G19710, AT1G20210, AT1G20500, AT1G20740, AT1G20800, AT1G20810, AT1G20910, AT1G21510, AT1G21530, AT1G21960, AT1G21990, AT1G22180,
AT1G22230, AT1G22520, AT1G22610, AT1G22830, AT1G22980, AT1G23000, AT1G23560, AT1G24388, AT1G24390, AT1G25420, AT1G26580, AT1G26771, AT1G27120, AT1G27200, AT1G27290, AT1G27520, AT1G27820, AT1G28590, AT1G29357, AT1G29640, AT1G29730, AT1G30016, AT1G30515, AT1G30845, AT1G31130,
AT1G32140, AT1G32470, AT1G33700, AT1G34570, AT1G35255, AT1G35435, AT1G36580, AT1G43000, AT1G43005, AT1G44030, AT1G45160, AT1G45165, AT1G45545, AT1G47390, AT1G47610, AT1G47810, AT1G48170, AT1G49050, AT1G49170, AT1G49840, AT1G49850, AT1G49900, AT1G50670, AT1G50760, AT1G50780,
AT1G50890, AT1G51120, AT1G51210, AT1G51340, AT1G51520, AT1G51538, AT1G51805, AT1G51970, AT1G52315, AT1G52350, AT1G53210, AT1G54450, AT1G54460, AT1G54730, AT1G55040, AT1G55650, AT1G56242, AT1G56418, AT1G56730, AT1G56740, AT1G56760, AT1G56770, AT1G56940, AT1G56950, AT1G56970,
AT1G56980, AT1G57060, AT1G57070, AT1G57090, AT1G57100, AT1G57150, AT1G57160, AT1G57180, AT1G57190, AT1G57210, AT1G57220, AT1G57300, AT1G57310, AT1G57330, AT1G57340, AT1G57360, AT1G57370, AT1G57420, AT1G57430, AT1G59570, AT1G60230, AT1G60630, AT1G61020, AT1G61480, AT1G62010,
AT1G62030, AT1G63300, AT1G63810, AT1G63820, AT1G63830, AT1G64295, AT1G64300, AT1G67410, AT1G67460, AT1G67470, AT1G68600, AT1G69790, AT1G70400, AT1G70590, AT1G71695, AT1G72070, AT1G74360, AT1G74545, AT1G74630, AT1G75570, AT1G75740, AT1G75810, AT1G75990, AT1G76250, AT1G76770,
AT1G76800, AT1G76910, AT1G76994, AT1G77060, AT1G77670, AT1G77680, AT1G77830, AT1G78110, AT1G78880, AT1G78882, AT1G78890, AT1G79020, AT1G79390, AT1G79980, AT1G79990, AT1G80910, AT2G01818, AT2G02890, AT2G03230, AT2G04034, AT2G04080, AT2G05370, AT2G05760, AT2G06500, AT2G06960,
AT2G07739, AT2G07764, AT2G09838, AT2G14850, AT2G15830, AT2G16460, AT2G16750, AT2G17000, AT2G17060, AT2G17320, AT2G17990, AT2G18162, AT2G18670, AT2G18810, AT2G19582, AT2G19700, AT2G19710, AT2G20320, AT2G20590, AT2G20650, AT2G21130, AT2G21187, AT2G22070, AT2G22180, AT2G24230,
AT2G24395, AT2G24545, AT2G24550, AT2G24990, AT2G25565, AT2G25590, AT2G26390, AT2G27280, AT2G27930, AT2G28010, AT2G28410, AT2G30540, AT2G30700, AT2G30760, AT2G31050, AT2G31720, AT2G32030, AT2G32210, AT2G32785, AT2G33051, AT2G33360, AT2G33435, AT2G33660, AT2G34150, AT2G34238,
AT2G34585, AT2G35140, AT2G35390, AT2G35410, AT2G35970, AT2G36290, AT2G36550, AT2G36835, AT2G37110, AT2G37362, AT2G37520, AT2G37530, AT2G38250, AT2G38365, AT2G38970, AT2G38995, AT2G39170, AT2G39670, AT2G40120, AT2G40570, AT2G40980, AT2G41040, AT2G41190, AT2G41250, AT2G41710,
AT2G41920, AT2G42310, AT2G42860, AT2G43110, AT2G44210, AT2G45126, AT2G46200, AT2G47780, AT2G47880, AT2G48000, AT3G02030, AT3G02330, AT3G02340, AT3G02590, AT3G02820, AT3G02840, AT3G02880, AT3G03040, AT3G03240, AT3G04040, AT3G04050, AT3G04270, AT3G05150, AT3G05540, AT3G05858,
AT3G06990, AT3G07115, AT3G07700, AT3G07730, AT3G08620, AT3G10240, AT3G10440, AT3G10610, AT3G10770, AT3G10780, AT3G10930, AT3G11210, AT3G11405, AT3G12430, AT3G12880, AT3G13275, AT3G13277, AT3G13440, AT3G13510, AT3G13560, AT3G13594, AT3G13800, AT3G14820, AT3G15380, AT3G15909,
AT3G16230, AT3G16552, AT3G17030, AT3G17490, AT3G17580, AT3G18060, AT3G18280, AT3G18773, AT3G19370, AT3G19680, AT3G20155, AT3G20260, AT3G20270, AT3G20300, AT3G20700, AT3G21120, AT3G21900, AT3G22070, AT3G22260, AT3G22540, AT3G23680, AT3G23685, AT3G23930, AT3G24100, AT3G24518,
AT3G25090, AT3G25280, AT3G25810, AT3G26235, AT3G26612, AT3G26870, AT3G27100, AT3G27329, AT3G28440, AT3G28530, AT3G28550, AT3G29050, AT3G29240, AT3G29450, AT3G29570, AT3G30345, AT3G30460, AT3G30520, AT3G31900, AT3G33530, AT3G42940, AT3G43230, AT3G45400, AT3G45690, AT3G45700,
AT3G46410, AT3G46770, AT3G46904, AT3G47140, AT3G47543, AT3G47550, AT3G48185, AT3G48390, AT3G49410, AT3G49450, AT3G49840, AT3G49900, AT3G49925, AT3G50123, AT3G50373, AT3G50720, AT3G51110, AT3G51500, AT3G52320, AT3G52470, AT3G53010, AT3G54150, AT3G54160, AT3G54290, AT3G54500,
AT3G55570, AT3G56790, AT3G56930, AT3G58480, AT3G59250, AT3G59260, AT3G59350, AT3G59910, AT3G60490, AT3G60690, AT3G62010, AT3G62200, AT3G62270, AT3G62380, AT4G00610, AT4G01020, AT4G01130, AT4G01260, AT4G01595, AT4G02005, AT4G02760, AT4G03420, AT4G04423, AT4G04680, AT4G05260,
AT4G05350, AT4G07390, AT4G07526, AT4G07940, AT4G08097, AT4G09150, AT4G10420, AT4G10810, AT4G10815, AT4G11270, AT4G11810, AT4G11910, AT4G12580, AT4G13360, AT4G13575, AT4G13690, AT4G14620, AT4G14622, AT4G14780, AT4G14900, AT4G15160, AT4G15450, AT4G15460, AT4G15790, AT4G16080,
AT4G16090, AT4G16720, AT4G17085, AT4G17565, AT4G17660, AT4G17765, AT4G17998, AT4G18150, AT4G19010, AT4G19180, AT4G19930, AT4G20770, AT4G22090, AT4G22190, AT4G22513, AT4G22517, AT4G22754, AT4G23380, AT4G23390, AT4G24231, AT4G24430, AT4G24590, AT4G24750, AT4G25790, AT4G25920,
AT4G26040, AT4G26460, AT4G27980, AT4G29680, AT4G31408, AT4G31830, AT4G32140, AT4G32350, AT4G32600, AT4G34400, AT4G37022, AT4G37030, AT4G37550, AT4G39360, AT4G39830, AT5G01090, AT5G01460, AT5G01660, AT5G01740, AT5G03450, AT5G03452, AT5G03837, AT5G03944, AT5G03980, AT5G03990,
AT5G05365, AT5G05530, AT5G06430, AT5G06440, AT5G08110, AT5G08540, AT5G08630, AT5G09445, AT5G10190, AT5G10560, AT5G11910, AT5G11980, AT5G12240, AT5G12420, AT5G12890, AT5G14820, AT5G16160, AT5G16450, AT5G16460, AT5G16470, AT5G17470, AT5G18037, AT5G18260, AT5G18490, AT5G18636,
AT5G18700, AT5G18710, AT5G18900, AT5G19510, AT5G20100, AT5G20370, AT5G20440, AT5G22210, AT5G23610, AT5G24050, AT5G24190, AT5G25040, AT5G25240, AT5G25330, AT5G25510, AT5G25520, AT5G25580, AT5G25970, AT5G27310, AT5G27510, AT5G28465, AT5G35690, AT5G36722, AT5G36790, AT5G36810,
AT5G37230, AT5G37250, AT5G37270, AT5G37310, AT5G37380, AT5G37474, AT5G37900, AT5G37910, AT5G38490, AT5G38620, AT5G38640, AT5G39010, AT5G39471, AT5G40190, AT5G40470, AT5G41060, AT5G41140, AT5G41180, AT5G41380, AT5G41560, AT5G41605, AT5G42200, AT5G42310, AT5G42370, AT5G42765,
AT5G42770, AT5G42940, AT5G43200, AT5G44150, AT5G44283, AT5G44286, AT5G44894, AT5G44940, AT5G45190, AT5G45745, AT5G45790, AT5G46200, AT5G49060, AT5G49220, AT5G49470, AT5G50070, AT5G50090, AT5G50801, AT5G50910, AT5G51360, AT5G51880, AT5G52070, AT5G52975, AT5G55055, AT5G55056,
AT5G55430, AT5G55860, AT5G56100, AT5G56460, AT5G56810, AT5G57060, AT5G57200, AT5G57210, AT5G57700, AT5G58030, AT5G58930, AT5G59020, AT5G59450, AT5G61412, AT5G62150, AT5G62260, AT5G62770, AT5G62780, AT5G62960, AT5G63952, AT5G64430, AT5G64690, AT5G64980, AT5G65000, AT5G65005,
AT5G65274, AT5G65520, AT5G65580, AT5G65860, AT5G66900, AT5G67040, AT5G67630, ATE1, ATG8H, ATMG00720, AtVEX1, ATX1, AUG2, B120, B160, BGLU14, bHLH115, BMY3, BOP2, BRCA2B, BUB3.1, BUBR1, BXL1, bZIP2, bZIP52,
CAD5, CAP1, CB5-C, CBL, CCR1, CCR3, CDC25, CDKB2;2, CDKD1;1, CDPK6, CDR1, CES, CESA9, CHLI2, CHR24, chr31, CHX14, CHX24, CID12, CIL, CIPK5, CKA1, CKB2, CLS, CMT2,
COPT3, CPK16, CPSF73-I, CPSUFE, CPUORF7, CRK2, CSLA14, CSTF64, CXIP4, CYCA2;4, CYCA3;2, CYP705A12, CYP706A6, CYP714A2, CYP71A20, CYP735A2, CYP81G1, CYP98A9, DAZ2, DBP1, DEG12, DEG3, DEG9, DEL1, DGK4,
DGK6, DHDPS2, DL1, DML2, DMS11, DOR, DPA4, DPB, DREB19, DREB2C, DSEL, DUF6, ECIP1, EIF2 GAMMA, EIR1, EM1, EMB1080, EMB1135, EMB2719, emb2731, EMB2768, ENDO3, ENODL14, ENODL15, EOL2,
ERD2, ERF13, ERMO2, EX2, EXL6, EXO70H7, EXPA15, EXPA9, EXPB1, FAB1C, FAF1, FAF3, FBS1, FH6, FIP1[V], FLD, FSD2, FT1, FUG1, FZR2, GA2OX4, GAI, GALS1, GALT1, GATL4,
GB1, GCS1, GDC1, GDU1, GDU4, GGPS3, GH9B10, GH9B9, GL3, GLIP4, GLP6, GLR2.8, GLYI7, GLYI8, GSTU22, GT2, GTE2, GulLO7, H2AXA, HAP13, HAT3.1, HCF244, HEB2, HERK2, HEXO3,
HOS15, HPA1, HSBP, HSFA9, HSFC1, Hsp70-15, HUA2, HVA22H, HYL1, I-2, IAA11, ICK3, IDL1, ILP1, JAZ3, JLO, LBD21, LCR11, LCR24, LCR58, LEA3, LEP, LOS4, LPR1, LSU4,
MAP70-2, MAPKKK20, MAPKKK7, MEE59, MEF29, MEF8, MEMB11, MES16, MGT1, MIR157b, MIR171b, MIR173, MIR399b, MIR399c, MIR845a, MIR853, ML4, MNS2, MPK2, MSH2, MSI2, MSS3, MT2B, MTHFR1, MUB5,
MYB50, NAC005, NAC048, NAC080, NAC088, NAC090, NAC095, NADP-ME2, NAP1;3, ndhF, NET1D, NFD3, NHL22, NHL3, NRB4, NRP1, NRPB3, NRPB8B, NRPE7, NUP1, OFP10, OLEO4, OPT5, ORP1B, PAM1,
PAP12, PAP18, PBL1, PBP1, PC-MYB1, PDF1.4, PDX1.2, PEN1, PERK3, PES2, PETE1, PGLP1, PGR3, PHO1, Phox1, PHV, PHYE, PIP3, PIRL1, PLC9, PLE, PPAN, PPD1, PRA1.A3, PRA1.B4,
psbD, psbE, PSK2, PSK6, PUM16, PUM17, PUP11, PUR7, QUA3, RAB18, RABA1c, RABA4C, RABG1, RABG3A, RALFL2, RAN1, RBL2, RHS8, RKF3, RKP, RLK4, RLK902, RLP27, RLP57, RMI1,
RMV1, RPL12-B, RPS15, RPT1A, RPT6A, RUP1, SAG21, SAT32, SCL30, scpl47, SCPL51, SEC3B, SEC8, SEH, SERAT2;2, SFR6, SGS3, SGT1B, SIB1, SIR, SK13, SK15, SK4, SKOR, SKP2A,
SLD2, SMO1-1, SNAP33, SNOR111, SNRNP-G, SOB5, SPI, SPK1, SPL13A, SPL13B, SPX3, SRO3, ST2B, SUO, SWI3A, TAFII15, TBL36, TCP20, THO2, THO5, TLP10, TLP9, TMT3, TOR1, TPPB,
TRE1, TRN1, TRO, TTL4, TUB7, TY1, UBC3, UBC4, UBP15, UBP18, UBP21, UBQ10, UGT71B1, UKL4, UMAMIT12, UMAMIT20, UNE15, UPL5, UXS3, VAM3, VAMP724, VAR3, VPS15, WOX11, WRKY20,
WRKY49, XBAT34, XPB2, YSL7, ZIGA4

Regulon: DAG2 targets
Transcription factor gene: AT2G46590
Family: Dof
Product: Dof-type zinc finger DNA-binding family protein
